Translation factors in Rummeliibacillus stabekisii PP9

Genome GCF_001617605.1 (Bacilli); 11 of 21 orthologous groups present.

- TufA, Translation elongation factor EF-Tu, a GTPase (COG0050): ATY39_RS14410 (WP_066790935.1, 395 aa)
- Pth, Peptidyl-tRNA hydrolase (COG0193; EC 3.1.1.29): ATY39_RS15390 (WP_066791301.1, 185 aa)
  an N-acyl-L-alpha-aminoacyl-tRNA + H2O = an N-acyl-L-amino acid + a tRNA + H(+)
- PrfA, Protein chain release factor RF1 (COG0216): ATY39_RS16790 (WP_066791732.1, 359 aa)
- Efp, Translation elongation factor P (EF-P)/translation initiation factor 5A (eIF-5A) (COG0231): ATY39_RS04870 (WP_066786635.1, 185 aa)
- Tsf, Translation elongation factor EF-Ts (COG0264): ATY39_RS03125 (WP_066785683.1, 295 aa)
- InfC, Translation initiation factor IF-3 (COG0290): ATY39_RS08955 (WP_066788772.1, 168 aa)
- InfA, Translation initiation factor IF-1 (COG0361): ATY39_RS14290 (WP_038179110.1, 72 aa)
- FusA, Translation elongation factor EF-G, a GTPase (COG0480): ATY39_RS06205 (WP_066787354.1, 649 aa), ATY39_RS14415 (WP_066790937.1, 693 aa)
- InfB, Translation initiation factor IF-2, a GTPase (COG0532): ATY39_RS03190 (WP_066785728.1, 848 aa)
- PrfB, Protein chain release factor PrfB (COG1186): ATY39_RS01340 (WP_236717726.1, 365 aa)
- PrfC, Peptide chain release factor RF-3 (COG4108): ATY39_RS01730 (WP_066784926.1, 524 aa)
Not found in this genome: SUI1 (COG0023), SUI2 (COG1093), GCD2 (COG1184), eRF1 (COG1503), GCD7 (COG1601), TIF6 (COG1976), EFB1 (COG2092), SelB (COG3276), TEF1 (COG5256), GCD11 (COG5257)
